Organism: Paracoccus gahaiensis. Proteins placed by automatic annotation (unreviewed entries).

Sub-pathway: D-ribose 5-phosphate from beta-D-ribopyranose
Step 1 of 2: D-ribose pyranase (EC 5.4.99.62). Genes: rbsD (FA743_02235, A0A4U0RF49)
  beta-D-ribopyranose = beta-D-ribofuranose [RHEA:25432]
Step 2 of 2: ribokinase (EC 2.7.1.15). Genes: rbsK (FA743_16155, A0A4V5MV00), rbsK (FA743_03280, A0A4V5MVU4)
  D-ribose + ATP = D-ribose 5-phosphate + ADP + H(+) [RHEA:13697]

Pathway: D-ribose degradation (carbohydrate metabolism) in Paracoccus gahaiensis.
